Pyruvate metabolism - Pectobacterium colocasium
KEGG pathway pcoa00620
Organism: Pectobacterium colocasium (Prokaryotes > Bacteria > Enterobacteria > Pectobacterium)
Projected from a reference pathway through KEGG orthologs, so not all of it need apply to this organism.
Class: Metabolism > Carbohydrate metabolism

Reactions:
* Enzyme N6-(dihydrolipoyl)lysine <=> Enzyme N6-(lipoyl)lysine. Enzyme N6-(dihydrolipoyl)lysine + NAD+ <=> Enzyme N6-(lipoyl)lysine + NADH + H+ (R07618, EC 1.8.1.4). Catalysed by dihydrolipoyl dehydrogenase: lpdA (PJ912_08300).
* Acetyl phosphate => Acetate. Acetyl phosphate + H2O <=> Acetate + Orthophosphate (R00317, EC 3.6.1.7). Catalysed by acylphosphatase: yccX (PJ912_02775).
* Acetyl-CoA => Malonyl-CoA. ATP + Acetyl-CoA + HCO3- <=> ADP + Orthophosphate + Malonyl-CoA (R00742, EC 6.4.1.2). Catalysed by acetyl-CoA carboxylase carboxyl transferase subunit beta: accD (PJ912_04140); acetyl-CoA carboxylase biotin carboxyl carrier protein: accB (PJ912_14505).
* Oxaloacetate <=> Phosphoenolpyruvate. ATP + Oxaloacetate <=> ADP + Phosphoenolpyruvate + CO2 (R00341, EC 4.1.1.49). Catalysed by phosphoenolpyruvate carboxykinase (ATP): pckA (PJ912_10540).
* Fumarate => Succinate. Quinone + Succinate <=> Hydroquinone + Fumarate (R02164, EC 1.3.5.1). Catalysed by succinate dehydrogenase iron-sulfur subunit: PJ912_09755; succinate dehydrogenase subunit C: frdC (PJ912_09760); succinate dehydrogenase subunit D: frdD (PJ912_09765).
* Ethanol <=> Acetaldehyde. Ethanol + NADP+ <=> Acetaldehyde + NADPH + H+ (R00746, EC 1.1.1.2). Catalysed by alcohol dehydrogenase (NADP+): PJ912_09190.
* (R)-S-Lactoylglutathione => (R)-Lactate. (R)-S-Lactoylglutathione + H2O <=> Glutathione + (R)-Lactate (R01736, EC 3.1.2.6). Catalysed by hydroxyacylglutathione hydrolase: gloB (PJ912_05990), PJ912_24235.
* (R)-S-Lactoylglutathione <=> Methylglyoxal. (R)-S-Lactoylglutathione <=> Glutathione + Methylglyoxal (R02530, EC 4.4.1.5). Catalysed by lactoylglutathione lyase: gloA (PJ912_01910), PJ912_00390.

Other genes on the map:
* ghrB (PJ912_13355): glyoxylate/hydroxypyruvate reductase GhrB [K00090; EC 1.1.1.79, 1.1.1.81, 1.1.1.215]

Compounds on the reference map, across all species:
Pyruvate; Acetyl-CoA; Acetate; Oxaloacetate; Succinate; Formate; Thiamin diphosphate; Phosphoenolpyruvate; Malonyl-CoA; Acetaldehyde; Fumarate; (S)-Malate; (S)-Lactate; Acetyl phosphate; (R)-Lactate; Acetoacetyl-CoA; (S)-Lactaldehyde; Ethanol; Methylglyoxal; (R)-Lactaldehyde; (R)-2-Hydroxybutane-1,2,4-tricarboxylate; (R)-2-Ethylmalate; alpha-Isopropylmalate; Acetylenedicarboxylate; (R)-S-Lactoylglutathione; 2-Hydroxyethylenedicarboxylate; 2-(alpha-Hydroxyethyl)thiamine diphosphate; Acetyl adenylate; 2-Propylmalate; Enzyme N6-(lipoyl)lysine; Enzyme N6-(dihydrolipoyl)lysine; [Dihydrolipoyllysine-residue acetyltransferase] S-acetyldihydrolipoyllysine

Related pathways:
* Glycolysis / Gluconeogenesis; Citrate cycle (TCA cycle); Fatty acid biosynthesis; Alanine, aspartate and glutamate metabolism; Glycine, serine and threonine metabolism; Valine, leucine and isoleucine biosynthesis; Lysine biosynthesis; Glyoxylate and dicarboxylate metabolism; Propanoate metabolism; Butanoate metabolism; Nicotinate and nicotinamide metabolism
